FoF1-type ATP synthase in Paenalcaligenes hominis microbial

Genome GCF_002005365.1 (Betaproteobacteria); 9 of 12 orthologous groups present.

- AtpA, FoF1-type ATP synthase, alpha subunit (COG0056; EC 7.1.2.2): PAEH1_RS10260 (WP_077734425.1, 513 aa)
- AtpD, FoF1-type ATP synthase, beta subunit (COG0055; EC 7.1.2.2): PAEH1_RS10270 (WP_077734427.1, 472 aa)
- AtpG, FoF1-type ATP synthase, gamma subunit (COG0224; EC 7.1.2.2): PAEH1_RS10265 (WP_077734426.1, 307 aa)
- AtpH, FoF1-type ATP synthase, delta subunit (COG0712; EC 7.1.2.2): PAEH1_RS10255 (WP_077734424.1, 178 aa)
- AtpC, FoF1-type ATP synthase, epsilon subunit (COG0355; EC 7.1.2.2): PAEH1_RS10275 (WP_077734428.1, 140 aa)
- AtpB, FoF1-type ATP synthase, membrane subunit a (COG0356; EC 7.1.2.2): PAEH1_RS10240 (WP_077734421.1, 293 aa)
- AtpF, FoF1-type ATP synthase, membrane subunit b or b' (COG0711; EC 7.1.2.2): PAEH1_RS10250 (WP_077734423.1, 156 aa)
- AtpE, FoF1-type ATP synthase, membrane subunit c/Archaeal/vacuolar-type H+-ATPase, subunit K (COG0636; EC 7.1.2.2): PAEH1_RS10245 (WP_077734422.1, 80 aa)
- AtpI, FoF1-type ATP synthase accessory protein AtpI (COG3312; EC 7.1.2.2): PAEH1_RS10235 (WP_254045759.1, 159 aa)
Not found in this genome: AtpZ (COG5336), Atp1 (COG5756), AtpR (COG5757)
